Protoporphyrin-IX biosynthesis in Dyella thiooxydans

Class: Porphyrin-containing compound metabolism. Proteins placed by automatic annotation (unreviewed entries).

Sub-pathway: 5-aminolevulinate from L-glutamyl-tRNA(Glu)
Step 1 of 2: glutamyl-tRNA reductase (EC 1.2.1.70). Genes: hemA (ATSB10_19590, A0A160N0U0)
  (S)-4-amino-5-oxopentanoate + tRNA(Glu) + NADP(+) = L-glutamyl-tRNA(Glu) + NADPH + H(+) [RHEA:12344]
Step 2 of 2: glutamate-1-semialdehyde 2,1-aminomutase (EC 5.4.3.8). Genes: hemL (ATSB10_34260, A0A160N4L4)
  (S)-4-amino-5-oxopentanoate = 5-aminolevulinate [RHEA:14265]

Sub-pathway: coproporphyrinogen-III from 5-aminolevulinate
Step 1 of 4: porphobilinogen synthase (EC 4.2.1.24). Genes: ATSB10_26000 (A0A160N327)
  2 5-aminolevulinate = porphobilinogen + 2 H2O + H(+) [RHEA:24064]
Step 2 of 4: hydroxymethylbilane synthase (EC 2.5.1.61). Genes: hemC (ATSB10_28710, A0A169GW91)
  4 porphobilinogen + H2O = hydroxymethylbilane + 4 NH4(+) [RHEA:13185]
Step 3 of 4: uroporphyrinogen-III synthase (EC 4.2.1.75). Genes: ATSB10_33600 (A0A160N4Y5)
  hydroxymethylbilane = uroporphyrinogen III + H2O [RHEA:18965]
Step 4 of 4: uroporphyrinogen decarboxylase (EC 4.1.1.37). Genes: hemE (ATSB10_37650, A0A161JJQ8)
  uroporphyrinogen III + 4 H(+) = coproporphyrinogen III + 4 CO2 [RHEA:19865]

Sub-pathway: protoporphyrinogen-IX from coproporphyrinogen-III (AdoMet route)
Step 1 of 1: coproporphyrinogen dehydrogenase (EC 1.3.98.3). Genes: ATSB10_27890 (A0A160N2T2)
  coproporphyrinogen III + 2 S-adenosyl-L-methionine = protoporphyrinogen IX + 2 5'-deoxyadenosine + 2 L-methionine + 2 CO2 [RHEA:15425]

Sub-pathway: protoporphyrinogen-IX from coproporphyrinogen-III (O2 route)
Step 1 of 1: coproporphyrinogen oxidase (EC 1.3.3.3). Genes: hemF (ATSB10_27010, A0A161JD92)
  coproporphyrinogen III + O2 + 2 H(+) = protoporphyrinogen IX + 2 CO2 + 2 H2O [RHEA:18257]

Sub-pathway: protoporphyrin-IX from protoporphyrinogen-IX
Step 1 of 1. Genes: ATSB10_20500 (A0A160N1V9)
  protoporphyrinogen IX + 3 A = protoporphyrin IX + 3 AH2 [RHEA:62000]
